# Amino acid metabolism > biosynthesis > aspartate family > aspartate-derived amino acids > lysine > diaminopimelate epimerase

Organism: Setaria viridis
Source: MapMan bin assignment (PLAZA 5.0)

Genes assigned to this bin (1):
- LOC117848029 (diaminopimelate epimerase, chloroplastic)

Identifier: 4.1.2.2.3.4
Parent bin: Amino acid metabolism > biosynthesis > aspartate family > aspartate-derived amino acids > lysine
